A KEGG organism pathway
Organism: Bacillus caldolyticus (Prokaryotes > Bacteria > Bacilli > Geobacillus)
The steps and any description are KEGG's general ones. This genome's genes are matched to them by orthology.

[Reactions]
D-Ornithine <=> 5-Amino-2-oxopentanoic acid. D-Ornithine + 2-Oxo acid <=> 5-Amino-2-oxopentanoic acid + D-Amino acid (R02459, EC 2.6.1.21). Catalysed by D-alanine transaminase: dat (CWI35_06805).
D-Arginine <=> 5-Guanidino-2-oxopentanoate. D-Arginine + 2-Oxo acid <=> 5-Guanidino-2-oxopentanoate + D-Amino acid (R02924, EC 2.6.1.21). Catalysed by D-alanine transaminase: dat.
L-Alanine <=> D-Alanine (R00401, EC 5.1.1.1). Catalysed by alanine racemase: CWI35_09200.
D-Alanine <=> Pyruvate. D-Alanine + 2-Oxoglutarate <=> Pyruvate + D-Glutamate (R01148, EC 2.6.1.21). Catalysed by D-alanine transaminase: dat.
D-Alanine => D-Alanyl-D-alanine. ATP + 2 D-Alanine <=> ADP + Orthophosphate + D-Alanyl-D-alanine (R01150, EC 6.3.2.4). Catalysed by D-alanine-D-alanine ligase: CWI35_09235.
D-Alanine <=> Pyruvate. D-Amino acid + Pyruvate <=> 2-Oxo acid + D-Alanine (R01344, EC 2.6.1.21). Catalysed by D-alanine transaminase: dat.
D-Glutamine => D-Glutamate. D-Glutamine + H2O <=> D-Glutamate + Ammonia (R01579, EC 3.5.1.2). Catalysed by glutaminase: glsA (CWI35_17830); phosphoribosylformylglycinamidine synthase subunit PurQ / glutaminase: CWI35_08905.
D-Glutamate => UDP-N-acetylmuramoyl-L-alanyl-D-glutamate. ATP + UDP-N-acetylmuramoyl-L-alanine + D-Glutamate <=> ADP + Orthophosphate + UDP-N-acetylmuramoyl-L-alanyl-D-glutamate (R02783, EC 6.3.2.9). Catalysed by UDP-N-acetylmuramoylalanine--D-glutamate ligase: CWI35_04625.
L-Glutamate <=> D-Glutamate (R00260, EC 5.1.1.3). Catalysed by glutamate racemase: CWI35_14905.
D-Serine <=> Pyruvate. D-Serine <=> Pyruvate + Ammonia (R00221, EC 4.3.1.18). Catalysed by D-serine dehydratase: CWI35_00725.
D-Phenylalanine <=> Phenylpyruvate. D-Phenylalanine + 2-Oxoglutarate <=> Phenylpyruvate + D-Glutamate (R01582, EC 2.6.1.21). Catalysed by D-alanine transaminase: dat.
LL-2,6-Diaminoheptanedioate <=> meso-2,6-Diaminoheptanedioate (R02735, EC 5.1.1.7). Catalysed by diaminopimelate epimerase: CWI35_13210.
meso-2,6-Diaminoheptanedioate => L-Lysine. meso-2,6-Diaminoheptanedioate <=> L-Lysine + CO2 (R00451, EC 4.1.1.20). Catalysed by diaminopimelate decarboxylase: lysA (CWI35_16920).
D-Lysine => 6-Amino-2-oxohexanoate. D-Lysine + 2-Oxo acid <=> 6-Amino-2-oxohexanoate + D-Amino acid (R02851, EC 2.6.1.21). Catalysed by D-alanine transaminase: dat.

Name of this pathway: D-Amino acid metabolism - Bacillus caldolyticus
KEGG pathway bcal00470
Class: Metabolism > Metabolism of other amino acids
